Gut microbiome atlas model msp_1482: Streptomycin biosynthesis
Organism: unclassified Bacteroides (metagenomic species pangenome msp_1482)
5 reactions.
The model file names no subsystems; reactions are grouped by the subsystem or pathway that their identifiers have in BiGG, VMH, KEGG or MetaCyc, so a group may be only a fragment of its pathway.

1. ATP:D-glucose 6-phosphotransferase, EC 2.7.1.1, 2.7.1.2
   ATP + D-Glucose → ADP + D-glucose-6-phosphate  (cytosol)

2. myo-Inositol:NAD+ 2-oxidoreductase, EC 1.1.1.18
   NADH + H+ + 2-Inosose → NAD + L-Inositol  (cytosol)

3. dTTP:alpha-D-glucose-1-phosphate thymidylyltransferase, EC 2.7.7.24, 2.7.7.33
   Glucose-1-phosphate + TTP ⇌ PPi + dTDPglucose  (cytosol)

4. dTDPglucose 4,6-hydro-lyase, EC 4.2.1.46
   dTDPglucose → H2O + dTDP-4-oxo-6-deoxy-D-glucose  (cytosol)

5. dTDP-6-deoxy-L-mannose:NADP+ 4-oxidoreductase, EC 1.1.1.133
   NADPH + H+ + dTDP-4-oxo-L-rhamnose → NADP + dTDP-rhamnose  (cytosol)